L-phenylalanine degradation in Kribbella rubisoli

Class: Amino-acid degradation. Proteins placed by automatic annotation (unreviewed entries).

Other members. Genes: EV645_3525 (A0A4Q7X0K2)
